Organism: Candidatus Pantoea deserta. Proteins placed by automatic annotation (unreviewed entries).

Sub-pathway: betaine from betaine aldehyde
Step 1 of 1: betaine-aldehyde dehydrogenase (EC 1.2.1.8); choline dehydrogenase (EC 1.1.99.1). Genes: betA (BBB56_20525, A0A3N4NMZ6)
  betaine aldehyde + NAD(+) + H2O = glycine betaine + NADH + 2 H(+) [RHEA:15305]
  choline + A = betaine aldehyde + AH2 [RHEA:17433]
Step 1 of 1: betaine-aldehyde dehydrogenase (EC 1.2.1.8). Genes: betB (BBB56_20520, A0A3N4NGH9)
  betaine aldehyde + NAD(+) + H2O = glycine betaine + NADH + 2 H(+) [RHEA:15305]
  betaine aldehyde + NADP(+) + H2O = glycine betaine + NADPH + 2 H(+) [RHEA:30067]

Not placed at a step:
Other members. Genes: betI (BBB56_20515, A0A3N4NR35)

Pathway: betaine biosynthesis via choline pathway (amine and polyamine biosynthesis) in Candidatus Pantoea deserta.
